Organism: Kocuria marina subsp. indica. Proteins placed by automatic annotation (unreviewed entries).

Member: D-alanine--D-alanine ligase (EC 6.3.2.4). Genes: ddl (SAMN06296028_10347, A0A1X7CFT0)
  2 D-alanine + ATP = D-alanyl-D-alanine + ADP + phosphate + H(+) [RHEA:11224]
Member: UDP-N-acetylmuramate dehydrogenase (EC 1.3.1.98). Genes: murB (SAMN06296028_12031, A0A1X7E3J6)
  UDP-N-acetyl-alpha-D-muramate + NADP(+) = UDP-N-acetyl-3-O-(1-carboxyvinyl)-alpha-D-glucosamine + NADPH + H(+) [RHEA:12248]
Member: glutamate racemase (EC 5.1.1.3). Genes: murI (SAMN06296028_10388, A0A1X7CHA2)
  L-glutamate = D-glutamate [RHEA:12813]
Member: UDP-N-acetylmuramoyl-L-alanine--D-glutamate ligase (EC 6.3.2.9). Genes: murD (SAMN06296028_10178, A0A1X7C1W9)
  UDP-N-acetyl-alpha-D-muramoyl-L-alanine + D-glutamate + ATP = UDP-N-acetyl-alpha-D-muramoyl-L-alanyl-D-glutamate + ADP + phosphate + H(+) [RHEA:16429]
Member: UDP-N-acetylglucosamine 1-carboxyvinyltransferase (EC 2.5.1.7). Genes: murA (SAMN06296028_10350, A0A1X7CGE1), murA (SAMN06296028_103101, A0A1X7CHZ1)
  phosphoenolpyruvate + UDP-N-acetyl-alpha-D-glucosamine = UDP-N-acetyl-3-O-(1-carboxyvinyl)-alpha-D-glucosamine + phosphate [RHEA:18681]
Member: UDP-N-acetylmuramate--L-alanine ligase (EC 6.3.2.8). Genes: murC (SAMN06296028_10181, A0A1X7C1Y8)
  UDP-N-acetyl-alpha-D-muramate + L-alanine + ATP = UDP-N-acetyl-alpha-D-muramoyl-L-alanine + ADP + phosphate + H(+) [RHEA:23372]
Member: UDP-N-acetylmuramoyl-tripeptide--D-alanyl-D-alanine ligase (EC 6.3.2.10). Genes: murF (SAMN06296028_10176, A0A1X7C263)
  D-alanyl-D-alanine + UDP-N-acetyl-alpha-D-muramoyl-L-alanyl-gamma-D-glutamyl-meso-2,6-diaminopimelate + ATP = UDP-N-acetyl-alpha-D-muramoyl-L-alanyl-gamma-D-glutamyl-meso-2,6-diaminopimeloyl-D-alanyl-D-alanine + ADP + phosphate + H(+) [RHEA:28374]
Member: phospho-N-acetylmuramoyl-pentapeptide-transferase (EC 2.7.8.13). Genes: mraY (SAMN06296028_10177, A0A1X7C1W3)
  UDP-N-acetyl-alpha-D-muramoyl-L-alanyl-gamma-D-glutamyl-meso-2,6-diaminopimeloyl-D-alanyl-D-alanine + di-trans,octa-cis-undecaprenyl phosphate = di-trans,octa-cis-undecaprenyl diphospho-N-acetyl-alpha-D-muramoyl-L-alanyl-D-glutamyl-meso-2,6-diaminopimeloyl-D-alanyl-D-alanine + UMP [RHEA:28386]
Member: undecaprenyldiphospho-muramoylpentapeptide beta-N-acetylglucosaminyltransferase (EC 2.4.1.227). Genes: murG (SAMN06296028_10180, A0A1X7C200)
  di-trans,octa-cis-undecaprenyl diphospho-N-acetyl-alpha-D-muramoyl-L-alanyl-D-glutamyl-meso-2,6-diaminopimeloyl-D-alanyl-D-alanine + UDP-N-acetyl-alpha-D-glucosamine = di-trans,octa-cis-undecaprenyl diphospho-[N-acetyl-alpha-D-glucosaminyl-(1->4)]-N-acetyl-alpha-D-muramoyl-L-alanyl-D-glutamyl-meso-2,6-diaminopimeloyl-D-alanyl-D-alanine + UDP + H(+) [RHEA:31227]
Member: lipid II isoglutaminyl synthase (glutamine-hydrolyzing) (EC 6.3.5.13); glutaminase (EC 3.5.1.2). Genes: gatD (SAMN06296028_101201, A0A1X7C410)
  beta-D-GlcNAc-(1->4)-Mur2Ac(oyl-L-Ala-gamma-D-Glu-L-Lys-D-Ala-D-Ala)-di-trans,octa-cis-undecaprenyl diphosphate + L-glutamine + ATP + H2O = beta-D-GlcNAc-(1->4)-Mur2Ac(oyl-L-Ala-D-isoglutaminyl-L-Lys-D-Ala-D-Ala)-di-trans,octa-cis-undecaprenyl diphosphate + L-glutamate + ADP + phosphate + H(+) [RHEA:57928]
  L-glutamine + H2O = L-glutamate + NH4(+) [RHEA:15889]
Member: lipid II isoglutaminyl synthase (glutamine-hydrolyzing) (EC 6.3.5.13). Genes: murT (SAMN06296028_101200, A0A1X7C449)
  beta-D-GlcNAc-(1->4)-Mur2Ac(oyl-L-Ala-gamma-D-Glu-L-Lys-D-Ala-D-Ala)-di-trans,octa-cis-undecaprenyl diphosphate + L-glutamine + ATP + H2O = beta-D-GlcNAc-(1->4)-Mur2Ac(oyl-L-Ala-D-isoglutaminyl-L-Lys-D-Ala-D-Ala)-di-trans,octa-cis-undecaprenyl diphosphate + L-glutamate + ADP + phosphate + H(+) [RHEA:57928]
  beta-D-GlcNAc-(1->4)-Mur2Ac(oyl-L-Ala-gamma-D-O-P-Glu-L-Lys-D-Ala-D-Ala)-di-trans,octa-cis-undecaprenyl diphosphate + NH4(+) = beta-D-GlcNAc-(1->4)-Mur2Ac(oyl-L-Ala-D-isoglutaminyl-L-Lys-D-Ala-D-Ala)-di-trans,octa-cis-undecaprenyl diphosphate + phosphate + H(+) [RHEA:57932]
  beta-D-GlcNAc-(1->4)-Mur2Ac(oyl-L-Ala-gamma-D-Glu-L-Lys-D-Ala-D-Ala)-di-trans,octa-cis-undecaprenyl diphosphate + ATP = beta-D-GlcNAc-(1->4)-Mur2Ac(oyl-L-Ala-gamma-D-O-P-Glu-L-Lys-D-Ala-D-Ala)-di-trans,octa-cis-undecaprenyl diphosphate + ADP [RHEA:59488]
Other members. Genes: murE (SAMN06296028_10175, A0A1X7C1T6), SAMN06296028_10970 (A0A1X7D850)

Pathway: peptidoglycan biosynthesis (cell wall biogenesis) in Kocuria marina subsp. indica.
